# Burkholderia pseudomallei MSHR62

Carbohydrate-active enzymes of this genome, by CAZy family (locus or protein name [GenBank protein]).
Taxonomy ID: 1435984
Lineage: cellular organisms; Bacteria; Pseudomonadati; Pseudomonadota; Betaproteobacteria; Burkholderiales; Burkholderiaceae; Burkholderia; pseudomallei group; Burkholderia pseudomallei
Glycoside Hydrolases (GH) in 39 proteins; GlycosylTransferases (GT) in 73 proteins; Carbohydrate Esterases (CE) in 5 proteins; Auxiliary Activitys (AA) in 5 proteins; Carbohydrate-Binding Modules (CBM) in 13 proteins

GH2
  Y028_1466 [AIV72624.1]
GH3
  Y028_3365 [AIV72171.1]
  Y028_2281 [AIV72633.1]
  Y028_5390 [AIV68719.1]
GH8
  Y028_5311 [AIV67884.1]
GH13
  Y028_2218 (TreY) [AIV71910.1]
  Y028_2223 (TreS) [AIV71039.1]
GH15
  Y028_1932 [AIV70361.1]
GH15+CBM20
  Y028_3860 (CgA) [AIV68000.1]
GH18+CBM5+CBM5
  Y028_2544 [AIV73154.1]
GH20
  Y028_1380 (ChB) [AIV70822.1]
GH23
  Y028_1132 [AIV70924.1]
  Y028_53 [AIV71479.1]
  Y028_5252 [AIV69605.1]
GH23+CBM50+CBM50
  Y028_2165 [AIV72931.1]
GH24
  Y028_3147 [AIV71660.1]
GH32
  Y028_4272 [AIV69580.1]
GH36
  Y028_5834 (fragment) [AIV69283.1]
GH37
  Y028_4401 [AIV67810.1]
GH39
  Y028_5739 [AIV68397.1]
  Y028_2341 [AIV71384.1]
GH68
  Y028_4273 (LsdA) [AIV68481.1]
GH73
  Y028_3823 [AIV69469.1]
  Y028_1148 (FlgJ) [AIV73102.1]
GH77
  Y028_2219 (MalQ) [AIV73091.1]
GH79
  Y028_2228 [AIV70680.1]
GH87
  Y028_2042 [AIV72027.1]
GH92
  Y028_3875 [AIV67959.1]
GH102
  Y028_483 [AIV72102.1]
GH103
  Y028_3452 (MltB) [AIV71264.1]
GH176
  Y028_4366 [AIV70110.1]
GHnc
  Y028_886 [AIV71629.1]
  Y028_720 (RlpA) [AIV72623.1]
  Y028_2910 [AIV72821.1]
GHnc+GH13
  Y028_2224 [AIV72203.1]
GT1
  Y028_4265 [AIV68580.1]
GT2
  Y028_3096 [AIV71225.1]
  Y028_5586 [AIV69428.1]
  Y028_4157 [AIV68245.1]
  Y028_2873 (ArnC) [AIV73179.1]
  Y028_4153 [AIV68749.1]
  Y028_5950 [AIV67791.1]
  Y028_3550 [AIV68088.1]
  Y028_4466 [AIV69771.1]
  Y028_5070 [AIV67995.1]
  Y028_5934 [AIV68680.1]
  Y028_1951 [AIV70948.1]
  Y028_3555 [AIV68445.1]
  Y028_5306 (BcsA) [AIV67872.1]
  Y028_101 [AIV72446.1]
  Y028_4267 [AIV69434.1]
  Y028_102 [AIV72506.1]
  Y028_92 [AIV73411.1]
  Y028_99 [AIV71954.1]
  Y028_5781 [AIV69080.1]
GT2+GT2
  Y028_100 [AIV70796.1]
GT4
  Y028_3346 [AIV70536.1]
  Y028_5583 [AIV68598.1]
  Y028_93 [AIV73527.1]
  Y028_2900 [AIV70254.1]
  Y028_1949 [AIV72634.1]
  Y028_1946 [AIV70208.1]
  Y028_757 [AIV70551.1]
  Y028_1475 [AIV72855.1]
  Y028_5582 [AIV68446.1]
  Y028_3546 [AIV67792.1]
  Y028_1999 [AIV71534.1]
  Y028_3553 [AIV68668.1]
  Y028_197 [AIV70964.1]
  Y028_1462 [AIV71436.1]
  Y028_1459 [AIV72711.1]
  Y028_234 (fragment) [AIV70783.1]
  Y028_228 (fragment) [AIV71445.1]
GT4+GT4
  Y028_5418 [AIV68572.1]
GT9
  Y028_1947 [AIV73552.1]
  Y028_1950 (fragment) [AIV71283.1]
  Y028_89 (RfaC) [AIV70580.1]
  Y028_13 (RfaC) [AIV70718.1]
  Y028_1625 (RfaF) [AIV72393.1]
  Y028_3554 [AIV69617.1]
  Y028_3557 [AIV68209.1]
GT19
  Y028_3021 (LpxB) [AIV70634.1]
GT20
  Y028_1874 (OtsA) [AIV71746.1]
  Y028_3348 (OtsA) [AIV70687.1]
GT21
  Y028_3337 [AIV71059.1]
  Y028_1163 [AIV73325.1]
GT28
  Y028_457 (MurG) [AIV71470.1]
GT30
  Y028_87 [AIV71443.1]
GT41
  Y028_767 [AIV70438.1]
GT51
  Y028_2978 [AIV72667.1]
  Y028_3610 [AIV69118.1]
  Y028_403 (MtgA) [AIV70460.1]
  Y028_615 [AIV70168.1]
  Y028_3959 [AIV68800.1]
  Y028_4554 [AIV68639.1]
GT60
  Y028_3768 [AIV69033.1]
GT83
  Y028_2870 [AIV71926.1]
GT104
  Y028_3362 [AIV71486.1]
GT107+GT107
  Y028_235 (fragment) [AIV70808.1]
GT112
  Y028_5220 (TibC) [AIV69899.1]
GT119
  Y028_458 (FtsW) [AIV71380.1]
  Y028_1050 (MrdB) [AIV73536.1]
GT121
  Y028_1948 [AIV71692.1]
GTnc
  Y028_4155 [AIV68289.1]
  Y028_198 [AIV73426.1]
  Y028_5585 [AIV68553.1]
GTnc+GT25
  Y028_3782 [AIV69512.1]
CE4
  Y028_2993 [AIV73159.1]
CE9
  Y028_1376 (NagA) [AIV70383.1]
CE11
  Y028_450 (LpxC) [AIV72893.1]
  Y028_212 [AIV71229.1]
AA5+CE3
  Y028_2644 [AIV70814.1]
AA10
  Y028_785 [AIV71562.1]
  Y028_4221 [AIV68257.1]
CBM13+CBM13+AA5
  Y028_5382 [AIV68084.1]
  Y028_2242 (fragment) [AIV73048.1]
CBM48+GH13
  Y028_2220 (TreZ) [AIV73299.1]
  Y028_2221 (GlgX) [AIV73451.1]
  Y028_2222 (GlgB) [AIV71894.1]
CBM50
  Y028_4691 [AIV68706.1]
  Y028_2841 [AIV73199.1]
  Y028_2895 [AIV72119.1]
  Y028_5486 [AIV69426.1]
  Y028_2204 [AIV71163.1]